Clusters of the STRING functional association network
Organism: Trifolium pratense

FKBP-type peptidyl-prolyl cis-trans isomerase, and Pentapeptide repeats (9 copies): L195_g027476, L195_g030064, L195_g034391, L195_g043447, L195_g043471, L195_g044505, L195_g015387, L195_g017090, L195_g019358, L195_g021214, L195_g025095, L195_g000761, L195_g001433, L195_g001646, L195_g004968, L195_g010604, L195_g010697, L195_g011027, L195_g013308
FKBP-type peptidyl-prolyl cis-trans isomerase: L195_g027476, L195_g030064, L195_g034391, L195_g043447, L195_g044505, L195_g015387, L195_g019358, L195_g021214, L195_g025095, L195_g001433, L195_g001646, L195_g004968, L195_g010697, L195_g011027
Mixed, incl. Protein kinase inhibitor activity, and E2F transcription factor CC-MB domain: L195_g052050, L195_g053099, L195_g027098, L195_g027388, L195_g028275, L195_g028917, L195_g033093, L195_g035539, L195_g036535, L195_g037681, L195_g040358, L195_g043778, L195_g015211, L195_g017580, L195_g017549, L195_g020766, L195_g026431, L195_g001425, L195_g002439, L195_g004367, L195_g006433, L195_g007624, L195_g012365
Mixed, incl. Cortical microtubule, and S-receptor-like serine/threonine-protein kinase: L195_g052050, L195_g053099, L195_g033093, L195_g035539, L195_g036535, L195_g040358, L195_g015211, L195_g020766, L195_g004367, L195_g006433, L195_g007624
Cortical microtubule, and S-receptor-like serine/threonine-protein kinase: L195_g040358, L195_g015211, L195_g004367, L195_g006433, L195_g007624
Rust resistance kinase Lr10, and Cortical microtubule: L195_g053099, L195_g033093, L195_g035539, L195_g036535, L195_g020766
FKBP-type peptidyl-prolyl cis-trans isomerase: L195_g027476, L195_g015387, L195_g021214, L195_g004968, L195_g011027
Cyclin-dependent protein kinase inhibitor SMR, and Cyclin-dependent protein kinase inhibitor SMR11/SMR16: L195_g027388, L195_g028917, L195_g043778, L195_g017549, L195_g026431, L195_g001425, L195_g002439, L195_g012365
Mixed, incl. Lumenal side of membrane, and Beta-L-arabinofuranosidase, GH127: L195_g049065, L195_g051882, L195_g053469, L195_g054041, L195_g057404, L195_g028686, L195_g030024, L195_g030122, L195_g036876, L195_g040673, RALF, L195_g045553, L195_g046529, L195_g047796, L195_g016129, L195_g016604, L195_g018160, L195_g019646, L195_g010592, L195_g022172, L195_g024948, L195_g000563, L195_g001637, L195_g001684, L195_g002399, L195_g003070, L195_g003071, L195_g003893, L195_g005389, L195_g012161, L195_g014872
Mixed, incl. Beta-L-arabinofuranosidase, GH127, and Rapid ALkalinization Factor: L195_g049065, L195_g054041, L195_g057404, L195_g028686, L195_g030122, L195_g036876, RALF, L195_g045553, L195_g016604, L195_g018160, L195_g019646, L195_g010592, L195_g022172, L195_g024948, L195_g001637, L195_g002399, L195_g003070, L195_g003071, L195_g012161, L195_g014872
Regulation of signaling receptor activity, and Receptor-like protein kinase ANXUR1-like: L195_g049065, L195_g057404, L195_g028686, RALF, L195_g016604, L195_g018160, L195_g019646, L195_g010592, L195_g022172, L195_g001637, L195_g014872
Regulation of signaling receptor activity, and Structural constituent of cell wall: L195_g057404, L195_g028686, L195_g010592, L195_g022172, L195_g001637
Beta-L-arabinofuranosidase, GH127: L195_g036876, L195_g045553, L195_g002399, L195_g003071, L195_g012161
Lumenal side of membrane, and Leucine Rich repeats (2 copies): L195_g051882, L195_g053469, L195_g040673, L195_g046529, L195_g047796, L195_g016129, L195_g000563, L195_g001684, L195_g003893, L195_g005389
Signal peptide peptidase, and Presenilin, signal peptide peptidase, family: L195_g053469, L195_g016129, L195_g000563, L195_g001684, L195_g005389
Lipase, GDSL, active site, and GDSL lipase/esterase: L195_g053314, L195_g026934, L195_g043997, L195_g024227, L195_g005547, L195_g011552
Mixed, incl. tRNA 5-leader removal, and RNase P subunit p30: L195_g048084, L195_g058430, L195_g056762, L195_g056875, L195_g057686, L195_g028355, L195_g031275, L195_g033696, L195_g036308, L195_g037850, L195_g014948, L195_g015463, L195_g015679, L195_g015804, L195_g021570, L195_g023954, L195_g024732, L195_g000505, L195_g001791, L195_g001790, L195_g002676, L195_g003127, L195_g004468, L195_g004483, L195_g008743, L195_g008803, L195_g009186, L195_g009667, L195_g012154, L195_g014903
Mixed, incl. tRNA 5-leader removal, and RNase P subunit p30: L195_g048084, L195_g058430, L195_g056762, L195_g056875, L195_g057686, L195_g028355, L195_g031275, L195_g036308, L195_g037850, L195_g014948, L195_g015463, L195_g015679, L195_g015804, L195_g021570, L195_g023954, L195_g024732, L195_g002676, L195_g003127, L195_g004468, L195_g004483, L195_g008803, L195_g009186, L195_g009667, L195_g012154
Ribonuclease MRP complex, and RNase P subunit p30: L195_g048084, L195_g058430, L195_g056762, L195_g056875, L195_g057686, L195_g028355, L195_g036308, L195_g037850, L195_g015463, L195_g015804, L195_g021570, L195_g002676, L195_g003127, L195_g004483, L195_g008803, L195_g009667, L195_g012154
Ribonuclease P complex, and RNase P subunit p30: L195_g048084, L195_g058430, L195_g056762, L195_g056875, L195_g028355, L195_g036308, L195_g037850, L195_g015463, L195_g015804, L195_g003127, L195_g008803, L195_g009667
Ribonuclease P complex, and RNase P subunit p30: L195_g048084, L195_g058430, L195_g037850, L195_g015463, L195_g015804, L195_g008803, L195_g009667
Mixed, incl. Pentapeptide repeats (9 copies), and Photosynthetic NDH subunit of lumenal location 4/FKBP13-like: L195_g044505, L195_g019358, L195_g025095, L195_g001433, L195_g001646
Protein-only RNase P, C-terminal: L195_g015679, L195_g023954, L195_g024732, L195_g004468, L195_g009186
MatE: L195_g042659, L195_g050367, L195_g050678, L195_g028877, L195_g030236, L195_g032790, L195_g033561, L195_g035269, L195_g035455, L195_g035992, L195_g037428, L195_g039085, L195_g040848, L195_g041363, L195_g043863, L195_g047226, L195_g015744, L195_g016940, L195_g017069, L195_g020304, L195_g023937, L195_g000884, L195_g006138, L195_g009822, L195_g011075, L195_g012211
MatE: L195_g042659, L195_g050367, L195_g050678, L195_g028877, L195_g030236, L195_g035269, L195_g035992, L195_g037428, L195_g039085, L195_g040848, L195_g043863, L195_g047226, L195_g015744, L195_g016940, L195_g017069, L195_g020304, L195_g000884, L195_g006138, L195_g009822, L195_g011075, L195_g012211
MatE: L195_g042659, L195_g050367, L195_g050678, L195_g030236, L195_g035992, L195_g015744, L195_g016940, L195_g020304, L195_g000884, L195_g006138, L195_g009822, L195_g011075
MatE: L195_g042659, L195_g050678, L195_g030236, L195_g035992, L195_g000884, L195_g006138
Multidrug and toxic compound extrusion family, eukaryotic, and MatE: L195_g050367, L195_g015744, L195_g016940, L195_g020304, L195_g009822, L195_g011075
MatE: L195_g028877, L195_g037428, L195_g039085, L195_g040848, L195_g043863, L195_g047226, L195_g017069, L195_g012211
Mixed, incl. Citrate transmembrane transporter activity, and Response to aluminum ion: L195_g028510, L195_g028553, L195_g029428, L195_g029914, L195_g029924, L195_g036608, L195_g038218, L195_g040242, L195_g047517, L195_g015275, L195_g015733, L195_g018228, L195_g022696, L195_g023324, L195_g000086, L195_g000928, L195_g004661, L195_g005579, L195_g002471, L195_g007665
Citrate transmembrane transporter activity, and Stem cell differentiation: L195_g028553, L195_g036608, L195_g038218, L195_g040242, L195_g015275, L195_g018228, L195_g022696, L195_g004661, L195_g005579, L195_g002471
Mixed, incl. Stem cell differentiation, and Protein SENSITIVE TO PROTON RHIZOTOXICITY 1/2: L195_g036608, L195_g018228, L195_g004661, L195_g005579, L195_g002471
Mixed, incl. Dimerisation and cyclophilin-binding domain of Mon2, and Fusaric acid resistance protein-like: L195_g028510, L195_g029428, L195_g047517, L195_g023324, L195_g000086, L195_g000928, L195_g007665
Mixed, incl. Proanthocyanidin biosynthetic process, and Soladodine glucosyltransferase activity: L195_g047986, L195_g049734, L195_g054043, L195_g048120, L195_g030446, L195_g030801, L195_g040044, L195_g042987, L195_g045344, L195_g015776, L195_g017019, L195_g018997, L195_g019176, L195_g019859, L195_g020701, L195_g023141, L195_g000645, L195_g000852, L195_g002417, L195_g003932, L195_g007651, L195_g009373, L195_g011637, L195_g011804, L195_g013589, L195_g014278
Mixed, incl. Proanthocyanidin biosynthetic process, and Soladodine glucosyltransferase activity: L195_g047986, L195_g049734, L195_g054043, L195_g048120, L195_g030446, L195_g030801, L195_g040044, L195_g042987, L195_g045344, L195_g015776, L195_g019859, L195_g020701, L195_g023141, L195_g000645, L195_g000852, L195_g002417, L195_g007651, L195_g009373, L195_g011637, L195_g011804, L195_g013589
Mixed, incl. Proanthocyanidin biosynthetic process, and Positive regulation of anthocyanin metabolic process: L195_g047986, L195_g049734, L195_g030446, L195_g030801, L195_g040044, L195_g045344, L195_g015776, L195_g019859, L195_g020701, L195_g023141, L195_g000645, L195_g000852, L195_g002417, L195_g011637, L195_g011804, L195_g013589
Proanthocyanidin biosynthetic process, and Positive regulation of anthocyanin metabolic process: L195_g030446, L195_g030801, L195_g045344, L195_g015776, L195_g019859, L195_g020701, L195_g023141, L195_g000645, L195_g000852, L195_g011637
Positive regulation of anthocyanin metabolic process, and Epidermal cell fate specification: L195_g045344, L195_g019859, L195_g020701, L195_g023141, L195_g011637
Soladodine glucosyltransferase activity: L195_g054043, L195_g048120, L195_g042987, L195_g007651, L195_g009373
Mixed, incl. DNA demethylase activity, and Protein PHYTOCHROME KINASE SUBSTRATE: L195_g056451, L195_g031621, L195_g032043, L195_g038319, L195_g040932, L195_g045786, L195_g046942, L195_g022542, L195_g023181, L195_g023915, L195_g025553, L195_g000397, L195_g000151, L195_g002012, L195_g002066, L195_g002394, L195_g004770, L195_g005111, L195_g005180, L195_g006695, L195_g007186, L195_g007504, L195_g007833, L195_g014440
